Organism: [Collinsella] massiliensis. Proteins placed by automatic annotation (unreviewed entries).

Member: glycine hydroxymethyltransferase (EC 2.1.2.1). Genes: glyA (B5G02_07440, A0A1Y3XPX8)
  (6R)-5,10-methylene-5,6,7,8-tetrahydrofolate + glycine + H2O = (6S)-5,6,7,8-tetrahydrofolate + L-serine [RHEA:15481]
Member: methylenetetrahydrofolate reductase (NADH) (EC 1.5.1.54); methylenetetrahydrofolate reductase [NAD(P)H] (EC 1.5.1.20). Genes: B5G02_00340 (A0A1Y3Y2Y9)
  (6S)-5-methyl-5,6,7,8-tetrahydrofolate + NAD(+) = (6R)-5,10-methylene-5,6,7,8-tetrahydrofolate + NADH + H(+) [RHEA:19821]
Member: formate--tetrahydrofolate ligase (EC 6.3.4.3). Genes: fhs (B5G02_03235, A0A1Y3XVU9)
  (6S)-5,6,7,8-tetrahydrofolate + formate + ATP = (6R)-10-formyltetrahydrofolate + ADP + phosphate [RHEA:20221]
Member: methenyltetrahydrofolate cyclohydrolase (EC 3.5.4.9); methylenetetrahydrofolate dehydrogenase (NADP(+)) (EC 1.5.1.5). Genes: folD (B5G02_03225, A0A1Y3Y1J1)
  (6R)-5,10-methenyltetrahydrofolate + H2O = (6R)-10-formyltetrahydrofolate + H(+) [RHEA:23700]
  (6R)-5,10-methylene-5,6,7,8-tetrahydrofolate + NADP(+) = (6R)-5,10-methenyltetrahydrofolate + NADPH [RHEA:22812]

Pathway: tetrahydrofolate interconversion (one-carbon metabolism) in [Collinsella] massiliensis.
